Cysteine and methionine metabolism - Corynebacterium humireducens
KEGG pathway chm00270
Organism: Corynebacterium humireducens (Prokaryotes > Bacteria > Actinomycetota > Corynebacterium)
Genes are placed on KEGG's reference pathway by orthology. The organism may not use every step.
Class: Metabolism > Amino acid metabolism

Cysteine and methionine are sulfur-containing amino acids. Cysteine is synthesized from serine through different pathways in different organism groups. In bacteria and plants, cysteine is converted from serine (via acetylserine) by transfer of hydrogen sulfide. In animals, methionine-derived homocysteine is used as sulfur source and its condensation product with serine (cystathionine) is converted to cysteine. Cysteine is metabolized to pyruvate in multiple routes. Methionine is an essential amino acid, which animals cannot synthesize. In bacteria and plants, methionine is synthesized from aspartate. S-Adenosylmethionine (SAM), synthesized from methionine and ATP, is a methyl group donor in many important transfer reactions including DNA methylation for regulation of gene expression. SAM may also be used to regenerate methionine in the methionine salvage pathway.

Methionine biosynthesis, aspartate => homoserine => methionine (module M00017, complete in this genome):
1) L-Aspartate => 4-Phospho-L-aspartate. ATP + L-Aspartate <=> ADP + 4-Phospho-L-aspartate (R00480, EC 2.7.2.4). Catalysed by aspartate kinase: B842_00915.
2) 4-Phospho-L-aspartate => L-Aspartate 4-semialdehyde. L-Aspartate 4-semialdehyde + Orthophosphate + NADP+ <=> 4-Phospho-L-aspartate + NADPH + H+ (R02291, EC 1.2.1.11). Catalysed by aspartate-semialdehyde dehydrogenase: B842_00920.
3) L-Aspartate 4-semialdehyde <=> L-Homoserine. L-Homoserine + NAD+ <=> L-Aspartate 4-semialdehyde + NADH + H+ (R01773, EC 1.1.1.3). Catalysed by homoserine dehydrogenase: B842_05345. Alternatively: L-Homoserine + NADP+ <=> L-Aspartate 4-semialdehyde + NADPH + H+ (R01775, EC 1.1.1.3). Catalysed by homoserine dehydrogenase: B842_05345.
4) L-Homoserine <=> O-Succinyl-L-homoserine. Succinyl-CoA + L-Homoserine <=> CoA + O-Succinyl-L-homoserine (R01777, EC 2.3.1.46). Catalysed by homoserine O-acetyltransferase/O-succinyltransferase: metX (B842_02375).
5) O-Succinyl-L-homoserine => L-Cystathionine. O-Succinyl-L-homoserine + L-Cysteine <=> L-Cystathionine + Succinate (R03260, EC 2.5.1.48). Catalysed by cystathionine gamma-synthase: B842_10315.
6) From the product of step 3: L-Homoserine => O-Phospho-L-homoserine. ATP + L-Homoserine <=> ADP + O-Phospho-L-homoserine (R01771, EC 2.7.1.39). Catalysed by homoserine kinase: B842_05350.
7) O-Phospho-L-homoserine => L-Cystathionine. Reaction R13363. No gene is listed for this step.
8) L-Cystathionine => L-Homocysteine. L-Cystathionine + H2O <=> L-Homocysteine + Ammonia + Pyruvate (R01286, EC 4.4.1.13). Catalysed by cysteine-S-conjugate beta-lyase: B842_09610.
9) L-Homocysteine => L-Methionine. 5-Methyltetrahydropteroyltri-L-glutamate + L-Homocysteine <=> Tetrahydropteroyltri-L-glutamate + L-Methionine (R04405, EC 2.1.1.14). Catalysed by 5-methyltetrahydropteroyltriglutamate--homocysteine methyltransferase: B842_00105.

Cysteine biosynthesis, serine => cysteine (module M00021, complete in this genome):
1) L-Serine <=> O-Acetyl-L-serine. L-Serine + Acetyl-CoA <=> O-Acetyl-L-serine + CoA (R00586, EC 2.3.1.30). Catalysed by serine O-acetyltransferase: B842_10705.
2) O-Acetyl-L-serine + Hydrogen sulfide => L-Cysteine. O-Acetyl-L-serine + Hydrogen sulfide <=> L-Cysteine + Acetate (R00897, EC 2.5.1.47). Catalysed by cysteine synthase: B842_10700.

Methionine degradation (module M00035, partly present):
1) L-Methionine => S-Adenosyl-L-methionine. Orthophosphate + Diphosphate + S-Adenosyl-L-methionine <=> ATP + L-Methionine + H2O (R00177, EC 2.5.1.6). Catalysed by S-adenosylmethionine synthetase: B842_07135.
2) S-Adenosyl-L-methionine => S-Adenosyl-L-homocysteine. S-Adenosyl-L-methionine + DNA cytosine <=> S-Adenosyl-L-homocysteine + 5-Methylcytosine in DNA (R04858, EC 2.1.1.37). Catalysed by DNA (cytosine-5)-methyltransferase 1: B842_05150.
3) S-Adenosyl-L-homocysteine => L-Homocysteine. Reaction R00192. No gene is listed for this step.
4) L-Serine + L-Homocysteine => L-Cystathionine. Reaction R01290. No gene is listed for this step.

Further reactions:
  5'-Methylthioadenosine => 5-Methylthio-D-ribose. 5'-Methylthioadenosine + H2O <=> Adenine + 5-Methylthio-D-ribose (R01401, EC 3.2.2.9). Catalysed by adenosylhomocysteine nucleosidase: B842_11720.
  5'-Methylthioadenosine => S-Methyl-5-thio-D-ribose 1-phosphate. 5'-Methylthioadenosine + Orthophosphate <=> Adenine + S-Methyl-5-thio-D-ribose 1-phosphate (R01402, EC 2.4.2.28). Catalysed by purine-nucleoside/S-methyl-5'-thioadenosine phosphorylase / adenosine deaminase: B842_08710.
  S-Adenosyl-L-homocysteine => S-Ribosyl-L-homocysteine. S-Adenosyl-L-homocysteine + H2O <=> S-Ribosyl-L-homocysteine + Adenine (R00194, EC 3.2.2.9). Catalysed by adenosylhomocysteine nucleosidase: B842_11720.
  Methanethiol => L-Methionine. O-Acetyl-L-homoserine + Methanethiol <=> L-Methionine + Acetate (R00651, EC 2.5.1.49). Catalysed by O-acetylhomoserine (thiol)-lyase: B842_02380, B842_04630.
  L-Homoserine => O-Acetyl-L-homoserine. Acetyl-CoA + L-Homoserine <=> CoA + O-Acetyl-L-homoserine (R01776, EC 2.3.1.31). Catalysed by homoserine O-acetyltransferase/O-succinyltransferase: metX.
  O-Acetyl-L-homoserine => L-Homocysteine. O-Acetyl-L-homoserine + Hydrogen sulfide <=> L-Homocysteine + Acetate (R01287, EC 2.5.1.49). Catalysed by O-acetylhomoserine (thiol)-lyase: B842_02380, B842_04630.
  O-Acetyl-L-homoserine => L-Homocysteine. O-Acetyl-L-homoserine + Thiosulfate + Thioredoxin + H+ <=> L-Homocysteine + Sulfite + Thioredoxin disulfide + Acetate (R02026). Catalysed by cystathionine gamma-synthase: B842_10315; O-acetylhomoserine (thiol)-lyase: B842_02380, B842_04630.
  O-Acetyl-L-homoserine => L-Cystathionine. O-Acetyl-L-homoserine + L-Cysteine <=> L-Cystathionine + Acetate (R03217, EC 2.5.1.48). Catalysed by cystathionine gamma-synthase: B842_10315.
  O-Succinyl-L-homoserine => 2-Oxobutanoate. O-Succinyl-L-homoserine + H2O <=> 2-Oxobutanoate + Succinate + Ammonia (R00999, EC 2.5.1.48). Catalysed by cystathionine gamma-synthase: B842_10315.
  2-Oxobutanoate <=> (S)-2-Aminobutanoate. (S)-2-Aminobutanoate + 2-Oxoglutarate <=> 2-Oxobutanoate + L-Glutamate (R10991, EC 2.6.1.42). Catalysed by branched-chain amino acid aminotransferase: B842_08915.
  O-Succinyl-L-homoserine => L-Homocysteine. O-Succinyl-L-homoserine + Hydrogen sulfide <=> L-Homocysteine + Succinate (R01288, EC 2.5.1.48). Catalysed by cystathionine gamma-synthase: B842_10315.
  L-Cysteine <=> Pyruvate. L-Cysteine + H2O <=> Hydrogen sulfide + Pyruvate + Ammonia (R00782, EC 4.4.1.13). Catalysed by cysteine-S-conjugate beta-lyase: B842_09610.
  Mercaptopyruvate => 3-Mercaptolactate. 3-Mercaptolactate + NAD+ <=> Mercaptopyruvate + NADH + H+ (R03104, EC 1.1.1.27). Catalysed by L-lactate dehydrogenase: ldh (B842_12200).
  Mercaptopyruvate => Pyruvate. Mercaptopyruvate + Thioredoxin <=> Hydrogen sulfide + Pyruvate + Thioredoxin disulfide (R03105, EC 2.8.1.2). Catalysed by thiosulfate/3-mercaptopyruvate sulfurtransferase: B842_02500, B842_06355, B842_11580.
  L-Cystine => Thiocysteine. L-Cystine + H2O <=> Pyruvate + Ammonia + Thiocysteine (R02408, EC 4.4.1.13). Catalysed by cysteine-S-conjugate beta-lyase: B842_09610.
  O-Phospho-L-serine <=> 3-Phosphonooxypyruvate. O-Phospho-L-serine + 2-Oxoglutarate <=> 3-Phosphonooxypyruvate + L-Glutamate (R04173, EC 2.6.1.52). Catalysed by phosphoserine aminotransferase: B842_03170.
  3-Phosphonooxypyruvate <=> 3-Phospho-D-glycerate. 3-Phospho-D-glycerate + NAD+ <=> 3-Phosphonooxypyruvate + NADH + H+ (R01513, EC 1.1.1.95). Catalysed by D-3-phosphoglycerate dehydrogenase / 2-oxoglutarate reductase: B842_05760.
  O-Phospho-L-serine => L-Cysteine. O-Phospho-L-serine + Hydrogen sulfide <=> L-Cysteine + Orthophosphate (R07274, EC 2.5.1.47). Catalysed by cysteine synthase: B842_10700.
  (2R)-3-Sulfolactate <=> 3-Sulfopyruvate. (2R)-3-Sulfolactate + NAD+ <=> 3-Sulfopyruvate + NADH + H+ (R07136, EC 1.1.1.37). Catalysed by malate dehydrogenase: B842_10060.

Modules complete in this genome:
  Cysteine biosynthesis, serine => cysteine (M00021)
  Methionine biosynthesis, aspartate => homoserine => methionine (M00017)
